Pyruvate fermentation to lactate in Bifidobacterium gallicum DSM 20093 = LMG 11596

Class: Fermentation. Proteins placed by automatic annotation (unreviewed entries).

Sub-pathway: (S)-lactate from pyruvate
Step 1 of 1: L-lactate dehydrogenase (EC 1.1.1.27). Genes: ldh (BGLCM_0823, D1NSV1)
  (S)-lactate + NAD(+) = pyruvate + NADH + H(+) [RHEA:23444]
